Organism: Comamonas aquatica DA1877. Proteins placed by automatic annotation (unreviewed entries).

Sub-pathway: L-homocysteine from S-adenosyl-L-homocysteine
Step 1 of 1: adenosylhomocysteinase (EC 3.13.2.1). Genes: ahcY (AX13_15685, A0A014QC46)
  S-adenosyl-L-homocysteine + H2O = L-homocysteine + adenosine [RHEA:21708]

Pathway: L-homocysteine biosynthesis (amino-acid biosynthesis) in Comamonas aquatica DA1877.
